Tricarboxylic acid cycle in Xanthomonas albilineans GPE PC73

Class: Carbohydrate metabolism. Proteins placed by automatic annotation (unreviewed entries).

Sub-pathway: isocitrate from oxaloacetate
Step 1 of 2: citrate synthase (unknown stereospecificity) (EC 2.3.3.16); citrate (Si)-synthase (EC 2.3.3.1). Genes: GltA (XALc_2356, D2U994)
  oxaloacetate + acetyl-CoA + H2O = citrate + CoA + H(+) [RHEA:16845]
Step 1 of 2: citrate synthase (unknown stereospecificity) (EC 2.3.3.16); citrate (Si)-synthase (EC 2.3.3.1); 2-methylcitrate synthase (EC 2.3.3.5). Genes: prpC (XALc_0640, D2UBZ3)
  oxaloacetate + acetyl-CoA + H2O = citrate + CoA + H(+) [RHEA:16845]
  propanoyl-CoA + oxaloacetate + H2O = (2S,3S)-2-methylcitrate + CoA + H(+) [RHEA:23780]
Step 2 of 2: aconitate hydratase (EC 4.2.1.3). Genes: acnA (XALc_1349, D2UA82)
  citrate = D-threo-isocitrate [RHEA:10336]
Step 2 of 2: aconitate hydratase (EC 4.2.1.3); 2-methylisocitrate dehydratase (EC 4.2.1.99). Genes: acnB (XALc_1352, D2UA85)
  citrate = D-threo-isocitrate [RHEA:10336]
  (2S,3R)-3-hydroxybutane-1,2,3-tricarboxylate = 2-methyl-cis-aconitate + H2O [RHEA:17941]

Sub-pathway: succinate from succinyl-CoA (ligase route)
Step 1 of 1: succinate--CoA ligase (ADP-forming) (EC 6.2.1.5); succinate--CoA ligase (GDP-forming) (EC 6.2.1.4). Genes: sucC (XALc_0670, D2UC00), sucD (XALc_0671, D2UC01)
  succinate + ATP + CoA = succinyl-CoA + ADP + phosphate [RHEA:17661]
  GTP + succinate + CoA = succinyl-CoA + GDP + phosphate [RHEA:22120]

Sub-pathway: fumarate from succinate (eukaryal route)
Step 1 of 1: succinate dehydrogenase (EC 1.3.5.1). Genes: sdhA (XALc_1824, D2U8L1)
  a quinone + succinate = fumarate + a quinol [RHEA:40523]

Sub-pathway: (S)-malate from fumarate
Step 1 of 1: fumarate hydratase (EC 4.2.1.2). Genes: fumC (XALc_1664, D2UDT9)
  (S)-malate = fumarate + H2O [RHEA:12460]

Not placed at a step:
Other members. Genes: XALc_1825 (D2U8L2)
